Hydrogen sulfide biosynthesis in Fomitopsis schrenkii

Class: Sulfur metabolism. Proteins placed by automatic annotation (unreviewed entries).

Sub-pathway: sulfite from sulfate
Step 1 of 3: sulfate adenylyltransferase (EC 2.7.7.4); adenylyl-sulfate kinase (EC 2.7.1.25). Genes: MET3 (FOMPIDRAFT_1127935, S8FH60)
  sulfate + ATP + H(+) = adenosine 5'-phosphosulfate + diphosphate [RHEA:18133]
  adenosine 5'-phosphosulfate + ATP = 3'-phosphoadenylyl sulfate + ADP + H(+) [RHEA:24152]
Step 2 of 3: adenylyl-sulfate kinase (EC 2.7.1.25). Genes: FOMPIDRAFT_1045720 (S8ELJ6)
  adenosine 5'-phosphosulfate + ATP = 3'-phosphoadenylyl sulfate + ADP + H(+) [RHEA:24152]
